Protein translocation > nucleus > nucleocytoplasmic transport > cargo receptor activities > export karyopherin (XPO7)
Solanum lycopersicum, MapMan bin assignment (PLAZA 5.0)

Identifier: 23.5.1.2.14
Parent bin: Protein translocation > nucleus > nucleocytoplasmic transport > cargo receptor activities

Genes assigned to this bin (1):
- LOC101262148 (uncharacterized LOC101262148)
